Organism: Nocardiopsis dassonvillei subsp. dassonvillei DSM 43111. Proteins placed by automatic annotation (unreviewed entries).

Member: assimilatory sulfite reductase (ferredoxin) (EC 1.8.7.1). Genes: Ndas_2176 (D7AUL8)
  hydrogen sulfide + 6 oxidized [2Fe-2S]-[ferredoxin] + 3 H2O = sulfite + 6 reduced [2Fe-2S]-[ferredoxin] + 7 H(+) [RHEA:23132]

Pathway: nitrate reduction (assimilation) (nitrogen metabolism) in Nocardiopsis dassonvillei subsp. dassonvillei DSM 43111.
